Organism: Brassica rapa
Source: MapMan bin assignment (PLAZA 5.0)

Component MAC5 (2):
BraA04t17800Z BraA08t35476Z

Component Bud13 (1):
BraA05t21429Z

Component Prp17 (1):
BraA06t23941Z

Component SKIP/MAC6 (2):
BraA02t07133Z, BraA07t31796Z

Component MAC7 (2):
BraA04t18425Z, BraA05t19706Z

Component ISY1/MAC8 (1):
BraA05t21923Z

Component SYF1/MAC9 (1):
BraA02t08811Z

Component CRN/MAC10 (5):
BraA02t09242Z, BraA01t02270Z, BraA07t29777Z, BraA04t17138Z, BraA04t17136Z

Component SYF2 (1):
BraA07t28219Z

Component MOS2 (1):
BraA05t21310Z

Component Bud31 (2):
BraA01t01193Z, BraA08t33504Z

MapMan bin: RNA processing > pre-mRNA splicing > spliceosome-associated non-snRNP MOS4-associated complex (MAC) > associated components
Identifier: 16.2.5.2
Parent bin: RNA processing > pre-mRNA splicing > spliceosome-associated non-snRNP MOS4-associated complex (MAC)
Child terms with annotated genes: RNA processing > pre-mRNA splicing > spliceosome-associated non-snRNP MOS4-associated complex (MAC) > associated components > component MAC5 (2); RNA processing > pre-mRNA splicing > spliceosome-associated non-snRNP MOS4-associated complex (MAC) > associated components > component Bud13 (1); RNA processing > pre-mRNA splicing > spliceosome-associated non-snRNP MOS4-associated complex (MAC) > associated components > component Prp17 (1); RNA processing > pre-mRNA splicing > spliceosome-associated non-snRNP MOS4-associated complex (MAC) > associated components > component SKIP/MAC6 (2); RNA processing > pre-mRNA splicing > spliceosome-associated non-snRNP MOS4-associated complex (MAC) > associated components > component MAC7 (2); RNA processing > pre-mRNA splicing > spliceosome-associated non-snRNP MOS4-associated complex (MAC) > associated components > component ISY1/MAC8 (1); RNA processing > pre-mRNA splicing > spliceosome-associated non-snRNP MOS4-associated complex (MAC) > associated components > component SYF1/MAC9 (1); RNA processing > pre-mRNA splicing > spliceosome-associated non-snRNP MOS4-associated complex (MAC) > associated components > component CRN/MAC10 (5); RNA processing > pre-mRNA splicing > spliceosome-associated non-snRNP MOS4-associated complex (MAC) > associated components > component SYF2 (1); RNA processing > pre-mRNA splicing > spliceosome-associated non-snRNP MOS4-associated complex (MAC) > associated components > component MOS2 (1); RNA processing > pre-mRNA splicing > spliceosome-associated non-snRNP MOS4-associated complex (MAC) > associated components > component Bud31 (2)
